Organism: Elaeis guineensis
Source: PlantRegMap (part 2 of 2)
Method: promoter scan with the factor's binding motif, no further support

Genes with the motif in their promoter, continued:
LOC105047611, LOC105047634, LOC105047638, LOC105047639, LOC105047660, LOC105047665, LOC105047681, LOC105047703, LOC105047712, LOC105047718, LOC105047720, LOC105047726, LOC105047731, LOC105047747, LOC105047750, LOC105047773, LOC105047777, LOC105047786, LOC105047788, LOC105047811, LOC105047813, LOC105047828, LOC105047838, LOC105047843, LOC105047846,
LOC105047850, LOC105047851, LOC105047862, LOC105047870, LOC105047877, LOC105047881, LOC105047882, LOC105047894, LOC105047895, LOC105047898, LOC105047900, LOC105047902, LOC105047928, LOC105047940, LOC105047949, LOC105047976, LOC105047982, LOC105047983, LOC105048012, LOC105048013, LOC105048022, LOC105048028, LOC105048029, LOC105048036, LOC105048052,
LOC105048065, LOC105048077, LOC105048088, LOC105048106, LOC105048114, LOC105048116, LOC105048117, LOC105048123, LOC105048143, LOC105048150, LOC105048153, LOC105048175, LOC105048195, LOC105048196, LOC105048227, LOC105048240, LOC105048263, LOC105048265, LOC105048268, LOC105048279, LOC105048301, LOC105048302, LOC105048306, LOC105048322, LOC105048332,
LOC105048336, LOC105048339, LOC105048347, LOC105048348, LOC105048357, LOC105048361, LOC105048390, LOC105048401, LOC105048411, LOC105048425, LOC105048427, LOC105048429, LOC105048451, LOC105048459, LOC105048465, LOC105048471, LOC105048478, LOC105048480, LOC105048486, LOC105048496, LOC105048499, LOC105048501, LOC105048514, LOC105048566, LOC105048568,
LOC105048570, LOC105048578, LOC105048585, LOC105048594, LOC105048595, LOC105048613, LOC105048619, LOC105048647, LOC105048653, LOC105048668, LOC105048677, LOC105048680, LOC105048682, LOC105048697, LOC105048707, LOC105048735, LOC105048740, LOC105048741, LOC105048750, LOC105048752, LOC105048754, LOC105048774, LOC105048785, LOC105048787, LOC105048791,
LOC105048795, LOC105048804, LOC105048818, LOC105048828, LOC105048833, LOC105048834, LOC105048841, LOC105048845, LOC105048854, LOC105048856, LOC105048859, LOC105048867, LOC105048868, LOC105048875, LOC105048878, LOC105048880, LOC105048888, LOC105048893, LOC105048895, LOC105048898, LOC105048936, LOC105048937, LOC105048943, LOC105048950, LOC105048958,
LOC105048980, LOC105048989, LOC105049020, LOC105049032, LOC105049047, LOC105049052, LOC105049081, LOC105049107, LOC105049108, LOC105049116, LOC105049136, LOC105049137, LOC105049157, LOC105049158, LOC105049163, LOC105049208, LOC105049209, LOC105049226, LOC105049228, LOC105049233, LOC105049234, LOC105049237, LOC105049238, LOC105049246, LOC105049251,
LOC105049254, LOC105049271, LOC105049283, LOC105049284, LOC105049314, LOC105049344, LOC105049346, LOC105049365, LOC105049375, LOC105049383, LOC105049394, LOC105049401, LOC105049405, LOC105049411, LOC105049421, LOC105049422, LOC105049423, LOC105049424, LOC105049457, LOC105049458, LOC105049463, LOC105049468, LOC105049469, LOC105049475, LOC105049478,
LOC105049485, LOC105049493, LOC105049496, LOC105049504, LOC105049516, LOC105049520, LOC105049522, LOC105049532, LOC105049536, LOC105049539, LOC105049544, LOC105049551, LOC105049553, LOC105049562, LOC105049578, LOC105049579, LOC105049580, LOC105049581, LOC105049585, LOC105049588, LOC105049592, LOC105049608, LOC105049612, LOC105049613, LOC105049621,
LOC105049624, LOC105049645, LOC105049661, LOC105049672, LOC105049679, LOC105049685, LOC105049690, LOC105049704, LOC105049724, LOC105049728, LOC105049732, LOC105049741, LOC105049743, LOC105049759, LOC105049775, LOC105049781, LOC105049790, LOC105049821, LOC105049848, LOC105049905, LOC105049908, LOC105049916, LOC105049930, LOC105049944, LOC105049965,
LOC105049971, LOC105049975, LOC105049980, LOC105049991, LOC105049992, LOC105050006, LOC105050013, LOC105050014, LOC105050018, LOC105050049, LOC105050072, LOC105050079, LOC105050081, LOC105050088, LOC105050089, LOC105050091, LOC105050115, LOC105050120, LOC105050128, LOC105050132, LOC105050142, LOC105050151, LOC105050154, LOC105050161, LOC105050164,
LOC105050168, LOC105050180, LOC105050183, LOC105050187, LOC105050190, LOC105050207, LOC105050217, LOC105050221, LOC105050233, LOC105050239, LOC105050258, LOC105050271, LOC105050272, LOC105050299, LOC105050308, LOC105050315, LOC105050349, LOC105050363, LOC105050365, LOC105050366, LOC105050370, LOC105050372, LOC105050380, LOC105050387, LOC105050392,
LOC105050404, LOC105050424, LOC105050433, LOC105050435, LOC105050445, LOC105050459, LOC105050465, LOC105050466, LOC105050488, LOC105050489, LOC105050507, LOC105050542, LOC105050545, LOC105050570, LOC105050577, LOC105050588, LOC105050593, LOC105050600, LOC105050611, LOC105050613, LOC105050626, LOC105050649, LOC105050652, LOC105050676, LOC105050677,
LOC105050694, LOC105050723, LOC105050733, LOC105050754, LOC105050761, LOC105050769, LOC105050782, LOC105050792, LOC105050793, LOC105050818, LOC105050820, LOC105050823, LOC105050835, LOC105050838, LOC105050839, LOC105050841, LOC105050848, LOC105050863, LOC105050881, LOC105050885, LOC105050893, LOC105050901, LOC105050905, LOC105050914, LOC105050918,
LOC105050941, LOC105050945, LOC105050948, LOC105050959, LOC105050965, LOC105050968, LOC105050972, LOC105051013, LOC105051016, LOC105051017, LOC105051021, LOC105051031, LOC105051040, LOC105051060, LOC105051079, LOC105051089, LOC105051092, LOC105051096, LOC105051100, LOC105051111, LOC105051119, LOC105051131, LOC105051145, LOC105051157, LOC105051160,
LOC105051172, LOC105051174, LOC105051215, LOC105051217, LOC105051235, LOC105051240, LOC105051271, LOC105051272, LOC105051283, LOC105051291, LOC105051296, LOC105051300, LOC105051317, LOC105051324, LOC105051332, LOC105051349, LOC105051359, LOC105051362, LOC105051380, LOC105051405, LOC105051419, LOC105051425, LOC105051426, LOC105051445, LOC105051452,
LOC105051456, LOC105051466, LOC105051474, LOC105051477, LOC105051492, LOC105051500, LOC105051505, LOC105051506, LOC105051569, LOC105051570, LOC105051583, LOC105051584, LOC105051586, LOC105051603, LOC105051605, LOC105051625, LOC105051636, LOC105051639, LOC105051640, LOC105051660, LOC105051667, LOC105051670, LOC105051690, LOC105051710, LOC105051714,
LOC105051719, LOC105051721, LOC105051746, LOC105051747, LOC105051749, LOC105051768, LOC105051770, LOC105051786, LOC105051787, LOC105051813, LOC105051814, LOC105051816, LOC105051817, LOC105051818, LOC105051834, LOC105051837, LOC105051839, LOC105051851, LOC105051852, LOC105051869, LOC105051874, LOC105051881, LOC105051891, LOC105051907, LOC105051908,
LOC105051932, LOC105051935, LOC105051941, LOC105051945, LOC105051953, LOC105051964, LOC105051973, LOC105051980, LOC105051998, LOC105052007, LOC105052008, LOC105052012, LOC105052055, LOC105052060, LOC105052062, LOC105052071, LOC105052079, LOC105052083, LOC105052094, LOC105052105, LOC105052106, LOC105052108, LOC105052127, LOC105052132, LOC105052134,
LOC105052138, LOC105052157, LOC105052162, LOC105052168, LOC105052191, LOC105052219, LOC105052221, LOC105052227, LOC105052250, LOC105052260, LOC105052268, LOC105052282, LOC105052305, LOC105052325, LOC105052334, LOC105052340, LOC105052341, LOC105052367, LOC105052384, LOC105052392, LOC105052403, LOC105052407, LOC105052408, LOC105052411, LOC105052434,
LOC105052437, LOC105052452, LOC105052468, LOC105052481, LOC105052483, LOC105052493, LOC105052508, LOC105052514, LOC105052516, LOC105052540, LOC105052547, LOC105052566, LOC105052577, LOC105052603, LOC105052608, LOC105052610, LOC105052612, LOC105052630, LOC105052632, LOC105052638, LOC105052641, LOC105052659, LOC105052664, LOC105052680, LOC105052684,
LOC105052706, LOC105052724, LOC105052730, LOC105052732, LOC105052767, LOC105052776, LOC105052791, LOC105052793, LOC105052824, LOC105052826, LOC105052827, LOC105052832, LOC105052833, LOC105052863, LOC105052869, LOC105052875, LOC105052879, LOC105052880, LOC105052882, LOC105052888, LOC105052898, LOC105052908, LOC105052926, LOC105052961, LOC105052962,
LOC105052964, LOC105052974, LOC105052981, LOC105052985, LOC105053010, LOC105053017, LOC105053018, LOC105053031, LOC105053032, LOC105053033, LOC105053060, LOC105053077, LOC105053079, LOC105053091, LOC105053093, LOC105053096, LOC105053139, LOC105053143, LOC105053144, LOC105053150, LOC105053162, LOC105053167, LOC105053177, LOC105053193, LOC105053200,
LOC105053226, LOC105053234, LOC105053259, LOC105053267, LOC105053279, LOC105053280, LOC105053286, LOC105053288, LOC105053303, LOC105053309, LOC105053311, LOC105053318, LOC105053327, LOC105053328, LOC105053331, LOC105053346, LOC105053358, LOC105053371, LOC105053377, LOC105053399, LOC105053412, LOC105053446, LOC105053448, LOC105053459, LOC105053474,
LOC105053477, LOC105053492, LOC105053496, LOC105053498, LOC105053501, LOC105053515, LOC105053520, LOC105053522, LOC105053535, LOC105053537, LOC105053539, LOC105053540, LOC105053545, LOC105053547, LOC105053556, LOC105053567, LOC105053577, LOC105053583, LOC105053606, LOC105053609, LOC105053635, LOC105053636, LOC105053643, LOC105053660, LOC105053669,
LOC105053704, LOC105053712, LOC105053717, LOC105053725, LOC105053732, LOC105053752, LOC105053753, LOC105053766, LOC105053769, LOC105053774, LOC105053777, LOC105053781, LOC105053785, LOC105053788, LOC105053803, LOC105053815, LOC105053820, LOC105053821, LOC105053827, LOC105053830, LOC105053839, LOC105053840, LOC105053842, LOC105053854, LOC105053855,
LOC105053856, LOC105053861, LOC105053865, LOC105053870, LOC105053875, LOC105053880, LOC105053881, LOC105053883, LOC105053884, LOC105053903, LOC105053910, LOC105053930, LOC105053932, LOC105053948, LOC105053975, LOC105053980, LOC105053992, LOC105053994, LOC105053995, LOC105053999, LOC105054002, LOC105054012, LOC105054019, LOC105054020, LOC105054023,
LOC105054030, LOC105054059, LOC105054102, LOC105054106, LOC105054117, LOC105054125, LOC105054127, LOC105054152, LOC105054155, LOC105054162, LOC105054169, LOC105054172, LOC105054180, LOC105054181, LOC105054188, LOC105054189, LOC105054191, LOC105054198, LOC105054214, LOC105054227, LOC105054228, LOC105054262, LOC105054264, LOC105054278, LOC105054295,
LOC105054308, LOC105054319, LOC105054324, LOC105054335, LOC105054337, LOC105054340, LOC105054344, LOC105054357, LOC105054360, LOC105054365, LOC105054370, LOC105054376, LOC105054388, LOC105054414, LOC105054422, LOC105054426, LOC105054437, LOC105054449, LOC105054474, LOC105054492, LOC105054494, LOC105054517, LOC105054525, LOC105054533, LOC105054538,
LOC105054543, LOC105054548, LOC105054563, LOC105054567, LOC105054578, LOC105054589, LOC105054599, LOC105054611, LOC105054659, LOC105054671, LOC105054677, LOC105054688, LOC105054701, LOC105054702, LOC105054708, LOC105054722, LOC105054723, LOC105054731, LOC105054738, LOC105054760, LOC105054763, LOC105054768, LOC105054775, LOC105054781, LOC105054805,
LOC105054815, LOC105054817, LOC105054838, LOC105054848, LOC105054858, LOC105054861, LOC105054862, LOC105054873, LOC105054908, LOC105054915, LOC105054928, LOC105054929, LOC105054950, LOC105054960, LOC105054975, LOC105054992, LOC105054993, LOC105054998, LOC105054999, LOC105055000, LOC105055009, LOC105055016, LOC105055025, LOC105055035, LOC105055053,
LOC105055059, LOC105055071, LOC105055078, LOC105055093, LOC105055097, LOC105055102, LOC105055120, LOC105055122, LOC105055132, LOC105055137, LOC105055152, LOC105055170, LOC105055181, LOC105055187, LOC105055193, LOC105055199, LOC105055208, LOC105055213, LOC105055226, LOC105055234, LOC105055237, LOC105055248, LOC105055275, LOC105055297, LOC105055298,
LOC105055301, LOC105055302, LOC105055304, LOC105055308, LOC105055309, LOC105055312, LOC105055329, LOC105055335, LOC105055338, LOC105055348, LOC105055353, LOC105055356, LOC105055364, LOC105055368, LOC105055374, LOC105055375, LOC105055382, LOC105055385, LOC105055398, LOC105055399, LOC105055400, LOC105055408, LOC105055418, LOC105055437, LOC105055442,
LOC105055445, LOC105055453, LOC105055469, LOC105055478, LOC105055493, LOC105055496, LOC105055516, LOC105055517, LOC105055520, LOC105055521, LOC105055527, LOC105055528, LOC105055543, LOC105055552, LOC105055572, LOC105055581, LOC105055604, LOC105055605, LOC105055622, LOC105055626, LOC105055631, LOC105055636, LOC105055643, LOC105055648, LOC105055649,
LOC105055658, LOC105055659, LOC105055663, LOC105055668, LOC105055669, LOC105055708, LOC105055713, LOC105055719, LOC105055727, LOC105055731, LOC105055749, LOC105055765, LOC105055778, LOC105055798, LOC105055811, LOC105055818, LOC105055822, LOC105055844, LOC105055849, LOC105055852, LOC105055855, LOC105055868, LOC105055873, LOC105055874, LOC105055880,
LOC105055901, LOC105055903, LOC105055914, LOC105055922, LOC105055924, LOC105055925, LOC105055926, LOC105055935, LOC105055943, LOC105055945, LOC105055950, LOC105055955, LOC105055963, LOC105055967, LOC105055974, LOC105055985, LOC105055989, LOC105055991, LOC105055994, LOC105055998, LOC105056021, LOC105056022, LOC105056032, LOC105056043, LOC105056049,
LOC105056063, LOC105056068, LOC105056074, LOC105056088, LOC105056090, LOC105056091, LOC105056096, LOC105056097, LOC105056101, LOC105056110, LOC105056111, LOC105056114, LOC105056119, LOC105056123, LOC105056124, LOC105056125, LOC105056126, LOC105056132, LOC105056138, LOC105056145, LOC105056150, LOC105056155, LOC105056167, LOC105056173, LOC105056174,
LOC105056183, LOC105056184, LOC105056198, LOC105056202, LOC105056204, LOC105056212, LOC105056216, LOC105056218, LOC105056221, LOC105056230, LOC105056239, LOC105056246, LOC105056250, LOC105056253, LOC105056263, LOC105056273, LOC105056274, LOC105056283, LOC105056284, LOC105056293, LOC105056299, LOC105056323, LOC105056336, LOC105056340, LOC105056351,
LOC105056352, LOC105056388, LOC105056400, LOC105056404, LOC105056419, LOC105056426, LOC105056447, LOC105056451, LOC105056459, LOC105056461, LOC105056465, LOC105056476, LOC105056484, LOC105056489, LOC105056505, LOC105056512, LOC105056533, LOC105056559, LOC105056563, LOC105056584, LOC105056618, LOC105056619, LOC105056641, LOC105056646, LOC105056647,
LOC105056657, LOC105056660, LOC105056669, LOC105056674, LOC105056684, LOC105056686, LOC105056687, LOC105056693, LOC105056702, LOC105056704, LOC105056706, LOC105056712, LOC105056713, LOC105056726, LOC105056728, LOC105056734, LOC105056736, LOC105056739, LOC105056747, LOC105056763, LOC105056765, LOC105056770, LOC105056775, LOC105056784, LOC105056789,
LOC105056792, LOC105056807, LOC105056809, LOC105056822, LOC105056837, LOC105056861, LOC105056863, LOC105056877, LOC105056879, LOC105056890, LOC105056892, LOC105056902, LOC105056915, LOC105056921, LOC105056922, LOC105056923, LOC105056932, LOC105056944, LOC105056957, LOC105056965, LOC105056986, LOC105057008, LOC105057018, LOC105057028, LOC105057034,
LOC105057036, LOC105057039, LOC105057058, LOC105057068, LOC105057079, LOC105057087, LOC105057102, LOC105057105, LOC105057116, LOC105057121, LOC105057123, LOC105057136, LOC105057147, LOC105057164, LOC105057188, LOC105057200, LOC105057211, LOC105057221, LOC105057235, LOC105057240, LOC105057254, LOC105057258, LOC105057274, LOC105057293, LOC105057307,
LOC105057319, LOC105057332, LOC105057334, LOC105057342, LOC105057354, LOC105057358, LOC105057365, LOC105057374, LOC105057378, LOC105057384, LOC105057385, LOC105057396, LOC105057400, LOC105057426, LOC105057448, LOC105057462, LOC105057472, LOC105057479, LOC105057485, LOC105057487, LOC105057508, LOC105057537, LOC105057543, LOC105057544, LOC105057556,
LOC105057559, LOC105057568, LOC105057587, LOC105057592, LOC105057596, LOC105057630, LOC105057638, LOC105057646, LOC105057687, LOC105057701, LOC105057707, LOC105057712, LOC105057725, LOC105057734, LOC105057738, LOC105057745, LOC105057761, LOC105057771, LOC105057775, LOC105057784, LOC105057787, LOC105057797, LOC105057802, LOC105057803, LOC105057805,
LOC105057819, LOC105057821, LOC105057840, LOC105057844, LOC105057854, LOC105057863, LOC105057865, LOC105057887, LOC105057889, LOC105057927, LOC105057940, LOC105057945, LOC105057964, LOC105057965, LOC105057983, LOC105057985, LOC105057986, LOC105058027, LOC105058034, LOC105058039, LOC105058041, LOC105058055, LOC105058058, LOC105058059, LOC105058062,
LOC105058079, LOC105058080, LOC105058091, LOC105058119, LOC105058124, LOC105058131, LOC105058135, LOC105058145, LOC105058156, LOC105058165, LOC105058166, LOC105058169, LOC105058182, LOC105058185, LOC105058190, LOC105058191, LOC105058201, LOC105058208, LOC105058212, LOC105058219, LOC105058220, LOC105058225, LOC105058226, LOC105058243, LOC105058252,
LOC105058260, LOC105058266, LOC105058278, LOC105058281, LOC105058287, LOC105058291, LOC105058293, LOC105058302, LOC105058303, LOC105058310, LOC105058322, LOC105058325, LOC105058339, LOC105058355, LOC105058363, LOC105058366, LOC105058372, LOC105058377, LOC105058386, LOC105058387, LOC105058400, LOC105058401, LOC105058402, LOC105058413, LOC105058417,
LOC105058442, LOC105058447, LOC105058451, LOC105058454, LOC105058457, LOC105058461, LOC105058478, LOC105058486, LOC105058491, LOC105058495, LOC105058519, LOC105058527, LOC105058528, LOC105058529, LOC105058531, LOC105058532, LOC105058541, LOC105058570, LOC105058571, LOC105058577, LOC105058594, LOC105058614, LOC105058630, LOC105058642, LOC105058645,
LOC105058668, LOC105058671, LOC105058681, LOC105058682, LOC105058711, LOC105058715, LOC105058721, LOC105058769, LOC105058778, LOC105058779, LOC105058791, LOC105058798, LOC105058830, LOC105058832, LOC105058836, LOC105058847, LOC105058857, LOC105058863, LOC105058880, LOC105058888, LOC105058894, LOC105058925, LOC105058943, LOC105058958, LOC105058985,
LOC105058997, LOC105059005, LOC105059010, LOC105059012, LOC105059015, LOC105059042, LOC105059052, LOC105059057, LOC105059059, LOC105059063, LOC105059065, LOC105059068, LOC105059070, LOC105059079, LOC105059081, LOC105059083, LOC105059098, LOC105059100, LOC105059113, LOC105059128, LOC105059132, LOC105059136, LOC105059139, LOC105059140, LOC105059145,
LOC105059148, LOC105059150, LOC105059159, LOC105059160, LOC105059164, LOC105059178, LOC105059181, LOC105059184, LOC105059186, LOC105059196, LOC105059197, LOC105059210, LOC105059213, LOC105059224, LOC105059233, LOC105059241, LOC105059249, LOC105059251, LOC105059264, LOC105059266, LOC105059267, LOC105059273, LOC105059274, LOC105059282, LOC105059295,
LOC105059299, LOC105059304, LOC105059312, LOC105059323, LOC105059330, LOC105059331, LOC105059349, LOC105059353, LOC105059355, LOC105059381, LOC105059389, LOC105059392, LOC105059393, LOC105059396, LOC105059405, LOC105059406, LOC105059425, LOC105059442, LOC105059445, LOC105059450, LOC105059453, LOC105059459, LOC105059463, LOC105059464, LOC105059471,
LOC105059477, LOC105059478, LOC105059481, LOC105059494, LOC105059509, LOC105059517, LOC105059521, LOC105059527, LOC105059531, LOC105059535, LOC105059537, LOC105059538, LOC105059545, LOC105059549, LOC105059552, LOC105059568, LOC105059572, LOC105059599, LOC105059603, LOC105059617, LOC105059619, LOC105059620, LOC105059623, LOC105059629, LOC105059631,
LOC105059647, LOC105059654, LOC105059667, LOC105059671, LOC105059672, LOC105059688, LOC105059698, LOC105059703, LOC105059704, LOC105059705, LOC105059714, LOC105059721, LOC105059728, LOC105059732, LOC105059733, LOC105059734, LOC105059742, LOC105059743, LOC105059765, LOC105059779, LOC105059781, LOC105059782, LOC105059783, LOC105059787, LOC105059804,
LOC105059811, LOC105059850, LOC105059868, LOC105059885, LOC105059896, LOC105059911, LOC105059917, LOC105059923, LOC105059946, LOC105059952, LOC105059984, LOC105059988, LOC105060010, LOC105060012, LOC105060014, LOC105060015, LOC105060026, LOC105060047, LOC105060079, LOC105060083, LOC105060086, LOC105060093, LOC105060098, LOC105060103, LOC105060106,
LOC105060110, LOC105060113, LOC105060114, LOC105060117, LOC105060123, LOC105060127, LOC105060128, LOC105060133, LOC105060147, LOC105060155, LOC105060175, LOC105060177, LOC105060194, LOC105060203, LOC105060219, LOC105060241, LOC105060243, LOC105060252, LOC105060264, LOC105060271, LOC105060301, LOC105060302, LOC105060306, LOC105060314, LOC105060316,
LOC105060317, LOC105060318, LOC105060322, LOC105060329, LOC105060330, LOC105060345, LOC105060352, LOC105060361, LOC105060369, LOC105060371, LOC105060375, LOC105060380, LOC105060381, LOC105060393, LOC105060411, LOC105060412, LOC105060415, LOC105060417, LOC105060419, LOC105060432, LOC105060457, LOC105060461, LOC105060480, LOC105060484, LOC105060485,
LOC105060486, LOC105060491, LOC105060517, LOC105060532, LOC105060535, LOC105060536, LOC105060547, LOC105060549, LOC105060575, LOC105060592, LOC105060594, LOC105060606, LOC105060627, LOC105060635, LOC105060641, LOC105060644, LOC105060659, LOC105060665, LOC105060666, LOC105060670, LOC105060677, LOC105060680, LOC105060708, LOC105060726, LOC105060775,
LOC105060782, LOC105060789, LOC105060792, LOC105060818, LOC105060819, LOC105060822, LOC105060839, LOC105060841, LOC105060849, LOC105060856, LOC105060869, LOC105060887, LOC105060890, LOC105060916, LOC105060921, LOC105060924, LOC105060945, LOC105060949, LOC105060954, LOC105060974, LOC105060975, LOC105061001, LOC105061008, LOC105061009, LOC105061015,
LOC105061016, LOC105061021, LOC105061026, LOC105061034, LOC105061039, LOC105061048, LOC105061057, LOC105061062, LOC105061067, LOC105061068, LOC105061069, LOC105061086, LOC105061101, LOC105061110, LOC105061125, LOC105061133, LOC105061145, LOC105061155, LOC105061157, LOC105061162, LOC105061164, LOC105061169, LOC105061193, LOC105061199, LOC105061201,
LOC105061210, LOC105061237, LOC105061240, LOC105061250, LOC105061252, LOC105061271, LOC105061283, LOC105061292, LOC105061302, LOC105061318, LOC105061321, LOC105061323, LOC105061324, LOC105061325, LOC105061353, LOC105061365, LOC105061388, LOC105061401, LOC105061409, LOC105061417, LOC105061421, LOC105061422, LOC105061425, LOC105061432, LOC105061458,
LOC105061460, LOC105061463, LOC105061464, LOC105061469, LOC105061472, LOC105061492, LOC105061497, LOC105061500, LOC105061502, LOC105061507, LOC105061508, LOC105061515, LOC105061522, LOC105061541, LOC105061546, LOC105061567, LOC105061572, LOC105061580, LOC105061583, TRNAA-AGC, TRNAA-CGC, TRNAA-UGC, TRNAF-GAA, TRNAG-UCC, TRNAK-UUU,
TRNAL-AAG, TRNAL-UAA, TRNAP-CGG, TRNAQ-CUG, TRNAR-UCG, TRNAR-UCU, TRNAS-GCU, TRNAT-CGU, TRNAT-UGU, TRNAV-AAC, TRNAY-GUA, trnD-GUC

Regulon: LOC105034859 targets
Product: protein ASYMMETRIC LEAVES 2
